Gluconeogenesis in Phocoenobacter uteri

Class: Carbohydrate biosynthesis. Proteins placed by automatic annotation (unreviewed entries).

Member: glucose-6-phosphate isomerase (EC 5.3.1.9). Genes: pgi (NCTC12872_00505, A0A379C832)
  alpha-D-glucose 6-phosphate = beta-D-fructose 6-phosphate [RHEA:11816]
Member: triose-phosphate isomerase (EC 5.3.1.1). Genes: tpiA (NCTC12872_01537, A0A379CBN1)
  D-glyceraldehyde 3-phosphate = dihydroxyacetone phosphate [RHEA:18585]
Member: phosphoenolpyruvate carboxykinase (ATP) (EC 4.1.1.49). Genes: pckA (NCTC12872_00858, A0A379C9N4)
  oxaloacetate + ATP = phosphoenolpyruvate + ADP + CO2 [RHEA:18617]
